Organism: Phyllostachys edulis
Source: MapMan bin assignment (PLAZA 5.0)

Genes assigned to this bin (3):
- PH02Gene38652
- PH02Gene28429
- PH02Gene20995

MapMan bin: Protein homeostasis > protein quality control > ER Quality Control (ERQC) machinery > BiP chaperone system > co-chaperone (P58/ERdj6)
Identifier: 19.1.1.2.3
Parent bin: Protein homeostasis > protein quality control > ER Quality Control (ERQC) machinery > BiP chaperone system
